# Lipid metabolism > galactolipid and sulfolipid biosynthesis > UDP-sulfoquinovose synthase (SQD1)

Organism: Solanum lycopersicum
Source: MapMan bin assignment (MapMan store resource 539)

Genes assigned to this bin (1):
- SQD1 (UDP-sulfoquinovose synthase)

Identifier: 5.3.6
Parent bin: Lipid metabolism > galactolipid and sulfolipid biosynthesis
